Fatty acid synthesis in Macrococcus canis KM45013
Subsystem of EMBL GEMs Macrococcus canis KM45013, a genome-scale metabolic model of Macrococcus canis KM45013. It holds 3 reactions and 2 genes.
The model file names no subsystems; reactions are grouped by the subsystem or pathway that their identifiers have in BiGG, VMH, KEGG or MetaCyc, so a group may be only a fragment of its pathway.

1. B-ketoacyl synthetase (octadecanoate), EC 2.3.1.41
   Acetyl-CoA + 23 H+ + 8 Malonyl-CoA + 16 NADPH → 8 CO2 + 9 CoA + 7 H2O + 16 NADP+ + Octadecanoate (n-C18:0)  (cytosol)
   Genes: MCCS_RS04000 and WP_086042139.1

2. B-ketoacyl synthetase (n-C18:1)
   Acetyl-CoA + 22 H+ + 8 Malonyl-CoA + 15 NADPH → 8 CO2 + 9 CoA + 7 H2O + 15 NADP+ + Octadecenoate (n-C18:1)  (cytosol)
   Genes: MCCS_RS04000 and WP_086042139.1

3. B-ketoacyl synthetase (n-C16:1)
   Acetyl-CoA + 19 H+ + 7 Malonyl-CoA + 13 NADPH → 7 CO2 + 8 CoA + 6 H2O + Hexadecenoate (n-C16:1) + 13 NADP+  (cytosol)
   Genes: MCCS_RS04000 and WP_086042139.1

Genes: MCCS_RS04000, WP_086042139.1